MapMan bin: Cellular respiration > oxidative phosphorylation > alternative NAD(P)H dehydrogenase activities > type-II NAD(P)H dehydrogenase activities > NAD(P)H dehydrogenase (NDA)
Species: Glycine max
Database: MapMan bin assignment (PLAZA 5.0)
Identifier: 2.4.2.1.1
Parent bin: Cellular respiration > oxidative phosphorylation > alternative NAD(P)H dehydrogenase activities > type-II NAD(P)H dehydrogenase activities

Genes assigned to this bin (6):
- LOC100780933 (internal alternative NAD(P)H-ubiquinone oxidoreductase A1, mitochondrial)
- LOC100793544 (internal alternative NAD(P)H-ubiquinone oxidoreductase A1, mitochondrial)
- LOC100794663 (internal alternative NAD(P)H-ubiquinone oxidoreductase A1, mitochondrial)
- LOC100796490 (internal alternative NAD(P)H-ubiquinone oxidoreductase A1, mitochondrial)
- LOC100805330 (internal alternative NAD(P)H-ubiquinone oxidoreductase A2, mitochondrial)
- LOC100814927 (internal alternative NAD(P)H-ubiquinone oxidoreductase A2, mitochondrial)
